Pathway: Styrene degradation - Geodermatophilus obscurus
KEGG pathway gob00643
Organism: Geodermatophilus obscurus (Prokaryotes > Bacteria > Actinomycetota > Geodermatophilus)
Genes are placed on KEGG's reference pathway by orthology. The organism may not use every step.
Class: Metabolism > Xenobiotics biodegradation and metabolism

Reactions
* Homogentisate => 4-Maleylacetoacetate. Homogentisate + Oxygen <=> 4-Maleylacetoacetate (R02519, EC 1.13.11.5). Catalysed by homogentisate 1,2-dioxygenase: Gobs_1918.
* 4-Fumarylacetoacetate => Fumarate + Acetoacetate. Acetoacetate + Fumarate <=> 4-Fumarylacetoacetate + H2O (R01364, EC 3.7.1.2). Catalysed by fumarylacetoacetase: Gobs_1916.
* Lactoyl-CoA => (S)-Lactate. Lactoyl-CoA + Acetate <=> (S)-Lactate + Acetyl-CoA (R05508, EC 2.8.3.1). Catalysed by propionate CoA-transferase: Gobs_3438.
* Acrylonitrile => Acrylamide. Acrylamide <=> Acrylonitrile + H2O (R05379, EC 4.2.1.84). Catalysed by nitrile hydratase subunit alpha: Gobs_2330.
* Acrylamide => Acrylic acid. Acrylic acid + Ammonia <=> Acrylamide + H2O (R05551, EC 3.5.1.4). Catalysed by amidase: Gobs_0303, Gobs_1543, Gobs_2037, Gobs_2094, Gobs_4989.
* Phenylacetonitrile => 2-Phenylacetamide. Phenylacetonitrile + H2O <=> 2-Phenylacetamide (R07854, EC 4.2.1.84). Catalysed by nitrile hydratase subunit alpha: Gobs_2330.
* 2-Phenylacetamide => Phenylacetic acid. 2-Phenylacetamide + H2O <=> Phenylacetic acid + Ammonia (R02540, EC 3.5.1.4). Catalysed by amidase: Gobs_0303, Gobs_1543, Gobs_2037, Gobs_2094, Gobs_4989.
